L-isoleucine biosynthesis in Nocardia ignorata

Class: Amino-acid biosynthesis. Proteins placed by automatic annotation (unreviewed entries).

Sub-pathway: 2-oxobutanoate from L-threonine
Step 1 of 1: threonine ammonia-lyase (EC 4.3.1.19). Genes: ilvA (DFR75_12013, A0A4R6P1J6)
  L-threonine = 2-oxobutanoate + NH4(+) [RHEA:22108]

Sub-pathway: L-isoleucine from 2-oxobutanoate
Step 1 of 4: acetolactate synthase (EC 2.2.1.6). Genes: DFR75_10967 (A0A4R6P0D5), DFR75_101950 (A0A4R6PSM7), DFR75_1012299 (A0A4R6PW84), DFR75_101951 (A0A4R6PWL9)
  2 pyruvate + H(+) = (2S)-2-acetolactate + CO2 [RHEA:25249]
Step 2 of 4: ketol-acid reductoisomerase (NADP(+)) (EC 1.1.1.86); ketol-acid reductoisomerase [NAD(P)(+)] (EC 1.1.1.383). Genes: ilvC (DFR75_101949, A0A4R6PT82)
  (2R)-2,3-dihydroxy-3-methylbutanoate + NADP(+) = (2S)-2-acetolactate + NADPH + H(+) [RHEA:22068]
  (2R,3R)-2,3-dihydroxy-3-methylpentanoate + NADP(+) = (S)-2-ethyl-2-hydroxy-3-oxobutanoate + NADPH + H(+) [RHEA:13493]
Step 3 of 4: dihydroxy-acid dehydratase (EC 4.2.1.9). Genes: ilvD (DFR75_105301, A0A4R6P797), ilvD (DFR75_101953, A0A4R6PSW9)
  (2R)-2,3-dihydroxy-3-methylbutanoate = 3-methyl-2-oxobutanoate + H2O [RHEA:24809]
  (2R,3R)-2,3-dihydroxy-3-methylpentanoate = (S)-3-methyl-2-oxopentanoate + H2O [RHEA:27694]
Step 4 of 4: branched-chain-amino-acid transaminase (EC 2.6.1.42). Genes: DFR75_11057 (A0A4R6P1U4)
  L-isoleucine + 2-oxoglutarate = (S)-3-methyl-2-oxopentanoate + L-glutamate [RHEA:24801]
  L-leucine + 2-oxoglutarate = 4-methyl-2-oxopentanoate + L-glutamate [RHEA:18321]
  L-valine + 2-oxoglutarate = 3-methyl-2-oxobutanoate + L-glutamate [RHEA:24813]
